Glutathione biosynthesis in Methylogaea oryzae

Class: Sulfur metabolism. Proteins placed by automatic annotation (unreviewed entries).

Sub-pathway: glutathione from L-cysteine and L-glutamate
Step 1 of 2: glutamate--cysteine ligase (EC 6.3.2.2). Genes: gshA (MoryE10_26000, A0A8D4VRJ9)
  L-cysteine + L-glutamate + ATP = gamma-L-glutamyl-L-cysteine + ADP + phosphate + H(+) [RHEA:13285]
Step 2 of 2: glutathione synthase (EC 6.3.2.3). Genes: gshB (MoryE10_00380, A0A8D4VMT1)
  gamma-L-glutamyl-L-cysteine + glycine + ATP = glutathione + ADP + phosphate + H(+) [RHEA:13557]
